Organism: Candidatus Brocadia pituitae, genome GCA_017347445.1 (Planctomycetota); 4 of 5 orthologous groups of one pathway present.

- DeoD, Purine-nucleoside phosphorylase (COG0813; EC 2.4.2.1): BPIT_14890 (BBO17197.1, 240 aa)
- XapA, Purine nucleoside phosphorylase (COG0005; EC 2.4.2.1): BPIT_10300 (BBO16738.1, 287 aa)
- Apt, Adenine/guanine phosphoribosyltransferases (COG0503; EC 2.4.2.7): BPIT_07930 (BBO16501.1, 171 aa)
- HptA, Hypoxanthine-guanine phosphoribosyltransferase (COG0634; EC 2.4.2.8): BPIT_21160 (BBO17824.1, 183 aa)
Not found in this genome: Hpt1 (COG2236)

Pathway or system: Purine salvage.
